Glycerolipid metabolism in unclassified Lachnospiraceae (metagenomic species pangenome msp_1405)
Subsystem of Gut microbiome atlas model msp_1405, a genome-scale metabolic model of unclassified Lachnospiraceae (metagenomic species pangenome msp_1405). It holds 9 reactions.
The model file names no subsystems; reactions are grouped by the subsystem or pathway that their identifiers have in BiGG, VMH, KEGG or MetaCyc, so a group may be only a fragment of its pathway.

1. Glycerol:NAD+ oxidoreductase, EC 1.1.1.1, 1.1.1.2, 1.1.1.21, 1.1.1.72
   NADH + H+ + D-Glyceraldehyde → NAD + Glycerol  (cytosol)

2. ATP:glycerol 3-phosphotransferase, EC 2.7.1.30
   ATP + Glycerol → ADP + Glycerol-3-phosphate  (cytosol)

3. acyl-CoA:sn-glycerol-3-phosphate 1-O-acyltransferase, EC 2.3.1.15
   Glycerol-3-phosphate + Acyl-CoA → CoA + 1-Acyl-sn-glycerol 3-phosphate  (cytosol)

4. 1-acylglycerol-3-phosphate O-acyltransferase, EC 2.3.1.51
   1-Acyl-sn-glycerol 3-phosphate + Acyl-CoA → CoA + 1,2-diacyl-sn-glycerol 3-phosphate  (cytosol)

5. Glycerol:NADP+ oxidoreductase, EC 1.1.1.1, 1.1.1.2, 1.1.1.21, 1.1.1.72
   NADPH + H+ + D-Glyceraldehyde → NADP + Glycerol  (cytosol)

6. D-Glyceraldehyde:NAD+ oxidoreductase, EC 1.2.1.3
   H2O + NAD + D-Glyceraldehyde → NADH + 2 H+ + Glycerate  (cytosol)

7. propane-1,3-diol:NAD+ 1-oxidoreductase, EC 1.1.1.202
   NADH + H+ + 3-Hydroxypropanal → NAD + 1,3-Propanediol  (cytosol)

8. ATP:1,2-diacylglycerol 3-phosphotransferase, EC 2.7.1.107
   ATP + 1,2-Diacyl-sn-glycerol → ADP + 1,2-diacyl-sn-glycerol 3-phosphate  (cytosol)

9. Digalactosyl-diacylglycerol galactohydrolase, EC 3.2.1.22
   H2O + DGDG → Galactose + MGDG  (cytosol)